Organism: Legionella drancourtii LLAP12. Proteins placed by automatic annotation (unreviewed entries).

Member: 3-hydroxyisobutyrate dehydrogenase (EC 1.1.1.31). Genes: LDG_6056 (G9ELQ5)
  3-hydroxy-2-methylpropanoate + NAD(+) = 2-methyl-3-oxopropanoate + NADH + H(+) [RHEA:17681]

Pathway: L-valine degradation (amino-acid degradation) in Legionella drancourtii LLAP12.
